Mycobacterium avium subsp. hominissuis 101174
=============================================

Carbohydrate-active enzymes of this genome, by CAZy family (locus or protein name [GenBank protein]).
Taxonomy ID: 439334
Lineage: cellular organisms; Bacteria; Bacillati; Actinomycetota; Actinomycetes; Mycobacteriales; Mycobacteriaceae; Mycobacterium; Mycobacterium avium complex (MAC); Mycobacterium avium
Glycoside Hydrolases (GH) in 40 proteins; GlycosylTransferases (GT) in 49 proteins; Carbohydrate Esterases (CE) in 18 proteins; Carbohydrate-Binding Modules (CBM) in 5 proteins

GH3 (2): FCV17_03700 [QCR71010.1]; FCV17_03345 [QCR70950.1]
GH5 (2): FCV17_17475 [QCR73339.1]; FCV17_06365 [QCR71463.1]
GH6 (1): FCV17_06300 [QCR71457.1]
GH13 (5): FCV17_19130 [QCR74868.1]; FCV17_13205 (TreY) [QCR72620.1]; FCV17_15415 [QCR72993.1]; FCV17_19855 [QCR73745.1]; FCV17_04185 (TreS) [QCR71101.1]
GH15 (2): FCV17_13800 [QCR72728.1]; FCV17_18735 [QCR73553.1]
GH16 (2): FCV17_02960 [QCR70886.1]; FCV17_15790 [QCR73056.1]
GH38 (1): FCV17_01230 [QCR70583.1]
GH57 (1): FCV17_22235 [QCR74158.1]
GH65 (1): FCV17_00385 [QCR70427.1]
GH76 (1): FCV17_02640 [QCR70832.1]
GH77 (1): FCV17_14940 (MalQ) [QCR72910.1]
GH92 (1): FCV17_01470 [QCR70623.1]
GH172 (1): FCV17_06520 [QCR71492.1]
GH176 (1): FCV17_09790 [QCR72035.1]
GH178 (1): FCV17_15810 [QCR73060.1]
GH183 (4): FCV17_09840 [QCR74711.1]; FCV17_06680 [QCR71518.1]; FCV17_06355 [QCR74661.1]; FCV17_00165 [QCR70396.1]
GHnc (9): FCV17_04710 [QCR74626.1]; FCV17_10450 [QCR74721.1]; FCV17_15515 [QCR74804.1]; FCV17_21950 [QCR74915.1]; FCV17_19025 [QCR73602.1]; FCV17_07930 [QCR71734.1]; FCV17_11510 [QCR72332.1]; FCV17_19365 [QCR73655.1]; FCV17_15825 [QCR73063.1]
GT1 (7): FCV17_21105 [QCR73960.1]; FCV17_21205 [QCR73979.1]; FCV17_22810 [QCR74259.1]; FCV17_12955 [QCR72579.1]; FCV17_15860 [QCR73069.1]; FCV17_12935 [QCR72576.1]; FCV17_12930 [QCR72575.1]
GT2 (9): FCV17_24010 (fragment) [QCR74945.1]; FCV17_23275 [QCR74338.1]; FCV17_16555 [QCR73181.1]; FCV17_06080 [QCR71421.1]; FCV17_01695 [QCR70663.1]; FCV17_05940 [QCR71397.1]; FCV17_07155 [QCR71596.1]; FCV17_12970 [QCR72582.1]; FCV17_01030 (MftF) [QCR70547.1]
GT4 (12): FCV17_23170 [QCR74319.1]; FCV17_23255 [QCR74335.1]; FCV17_22240 [QCR74159.1]; FCV17_02000 (MshA) [QCR70714.1]; FCV17_03460 [QCR70971.1]; FCV17_15820 [QCR73062.1]; FCV17_20385 [QCR73829.1]; FCV17_17865 [QCR73402.1]; FCV17_17245 [QCR73294.1]; FCV17_11445 (GlgA) [QCR72320.1]; FCV17_01600 [QCR70646.1]; FCV17_09785 [QCR72034.1]
GT9 (2): FCV17_23300 [QCR74342.1]; FCV17_23280 [QCR74936.1]
GT20 (1): FCV17_07860 [QCR71723.1]
GT28 (1): FCV17_17100 (MurG) [QCR73268.1]
GT35 (1): FCV17_19850 [QCR73744.1]
GT39 (1): FCV17_10305 [QCR72121.1]
GT51 (2): FCV17_05320 [QCR71286.1]; FCV17_06940 [QCR71563.1]
GT53 (3): FCV17_06035 [QCR71413.1]; FCV17_06015 [QCR71409.1]; FCV17_06010 [QCR71408.1]
GT81 (1): FCV17_11425 [QCR72316.1]
GT83 (2): FCV17_13565 [QCR72686.1]; FCV17_02955 [QCR70885.1]
GT85 (1): FCV17_06040 [QCR71414.1]
GT87 (2): FCV17_11160 [QCR72267.1]; FCV17_17210 [QCR73287.1]
GT89 (1): FCV17_05955 [QCR74650.1]
GT119 (2): FCV17_17105 (FtsW) [QCR73269.1]; FCV17_04985 [QCR71236.1]
GTnc (1): FCV17_23250 [QCR74935.1]
CE1 (4): FCV17_05965 [QCR74651.1]; FCV17_05960 [QCR71399.1]; FCV17_15525 [QCR73010.1]; FCV17_04170 [QCR71098.1]
CE4 (1): FCV17_10730 [QCR72194.1]
CE5 (10): FCV17_19205 [QCR74871.1]; FCV17_00625 [QCR74569.1]; FCV17_24265 [QCR74949.1]; FCV17_00620 [QCR70470.1]; FCV17_04355 [QCR71132.1]; FCV17_06545 [QCR71497.1]; FCV17_15800 [QCR73058.1]; FCV17_14820 [QCR72890.1]; FCV17_17735 [QCR73381.1]; FCV17_15890 [QCR73075.1]
CE9 (1): FCV17_24380 (NagA) [QCR74535.1]
CE14 (2): FCV17_10670 (McA) [QCR72183.1]; FCV17_11215 [QCR72278.1]
CBM2 (1): FCV17_16065 [QCR73101.1]
CBM48+GH13 (4): FCV17_23345 (GlgX) [QCR74349.1]; FCV17_13210 (GlgX) [QCR72621.1]; FCV17_13200 (TreZ) [QCR72619.1]; FCV17_19860 (GlgB) [QCR73746.1]